Disease: Persistent Hyperplastic Primary Vitreous, Autosomal Recessive
Species: Mus musculus
Database: Rat Genome Database disease ontology annotations
Identifier: DOID:9005204
Synonyms: ATOH7-RELATED CONDITION; congenital detachment of retina; NCRNA; nonsyndromic congenital retinal nonattachment; persistent fetal vasculature; PHPVAR
Parent terms: is a persistent hyperplastic primary vitreous; is a retinal detachment; is a Hereditary Eye Diseases
Evidence codes: ISO sequence orthology

Genes annotated directly (2):
- Tspan12 (tetraspanin 12): ISO from ClinVar PMID:25250762
- Atoh7 (atonal bHLH transcription factor 7): ISO from CTD; ISO from OMIM; ISO from ClinVar PMID:22068589
